Dimethylallyl diphosphate biosynthesis in Sphingopyxis indica

Class: Isoprenoid biosynthesis. Proteins placed by automatic annotation (unreviewed entries).

Sub-pathway: dimethylallyl diphosphate from (2E)-4-hydroxy-3-methylbutenyl diphosphate
Step 1 of 1: 4-hydroxy-3-methylbut-2-enyl diphosphate reductase (EC 1.17.7.4). Genes: ispH (SAMN06295955_101352, A0A239DNH6)
  isopentenyl diphosphate + 2 oxidized [2Fe-2S]-[ferredoxin] + H2O = (2E)-4-hydroxy-3-methylbut-2-enyl diphosphate + 2 reduced [2Fe-2S]-[ferredoxin] + 2 H(+) [RHEA:24488]
  dimethylallyl diphosphate + 2 oxidized [2Fe-2S]-[ferredoxin] + H2O = (2E)-4-hydroxy-3-methylbut-2-enyl diphosphate + 2 reduced [2Fe-2S]-[ferredoxin] + 2 H(+) [RHEA:24825]
